Carbapenem biosynthesis - Sneathiella marina
KEGG pathway snea00332
Organism: Sneathiella marina (Prokaryotes > Bacteria > Alphaproteobacteria > Sneathiella)
Projected from a reference pathway through KEGG orthologs, so not all of it need apply to this organism.
Class: Metabolism > Biosynthesis of other secondary metabolites

Carbapenems are broad-spectrum beta-lactam antibiotics, which are often considered as the antibiotics of last resort. A naturally occurring carbapenem, thienamycin, was first discovered in Streptomyces cattleya. This diagram shows how a simple carbapenem, carbapenem-3-carboxylate, is synthesized from malonyl-CoA and pyrroline-5-carboxylate. For structurally complex carbapenems, such as thienamycin, olivanic acid, epi-thienamycin and carbapenems of the OA-6129 group, uncertainty remains about the mechanism and timing for the inversion of the C-5 carbapenam bridgehead, the desaturation of the C-2/C-3 bond and the attachment of the C-2 and C-6 side chains.

Reactions:
  L-Glutamate => L-Glutamyl 5-phosphate. ATP + L-Glutamate <=> ADP + L-Glutamyl 5-phosphate (R00239, EC 2.7.2.11). Catalysed by glutamate 5-kinase: proB (NBZ79_01745).
  L-Glutamyl 5-phosphate => L-Glutamate 5-semialdehyde. L-Glutamate 5-semialdehyde + Orthophosphate + NADP+ <=> L-Glutamyl 5-phosphate + NADPH + H+ (R03313, EC 1.2.1.41). Catalysed by glutamate-5-semialdehyde dehydrogenase: NBZ79_01740.
